RECEPTOR_LIKE_CYTOPLASMIC_KINASE_IX_PPC:1.14.2
Gossypium arboreum, PlantGSEA

PPC:1.14.2 Receptor Like Cytoplasmic Kinase IX

Genes (15):
- Cotton_A_31416
- Cotton_A_32730
- Cotton_A_32728
- Cotton_A_33629
- Cotton_A_35272
- Cotton_A_10551
- Cotton_A_14025
- Cotton_A_21008
- Cotton_A_06053
- Cotton_A_36190
- Cotton_A_01294
- Cotton_A_22722
- Cotton_A_21454
- Cotton_A_03596
- Cotton_A_10268
